FMN biosynthesis in Zymoseptoria tritici IPO323

Class: Cofactor biosynthesis. Proteins placed by automatic annotation (unreviewed entries).

Sub-pathway: FMN from riboflavin (ATP route)
Step 1 of 1: riboflavin kinase (EC 2.7.1.26). Genes: MYCGRDRAFT_40195 (F9X847)
  riboflavin + ATP = FMN + ADP + H(+) [RHEA:14357]
